Propanoate metabolism in Dorea longicatena ERR1204063
Subsystem of AGORA2 Dorea longicatena ERR1204063, a genome-scale metabolic model of Dorea longicatena ERR1204063, version 2.01. It holds 4 reactions and 7 genes.

1. Acetoacetyl Coenzyme A:Acetate Coa-Transferase (AACOAT), EC 6.2.1.16
   Acetoacetate + ATP + Coenzyme A → Acetoacetyl-CoA + AMP + Diphosphate  (cytosol)
   Genes: unknown gene and ERR1204063.contigs.RAST.CDS.1281
   Rhea 16120; KEGG R01357; MetaNetX MNXR95136

2. 2-Oxobutanoate formate lyase (OBTFL), EC 2.3.1.54
   2-Oxobutanoate + Coenzyme A → Formate + Propanoyl-CoA  (cytosol)
   Genes: ERR1204063.contigs.RAST.CDS.78 or ERR1204063.contigs.RAST.CDS.2181 or ERR1204063.contigs.RAST.CDS.77 or ERR1204063.contigs.RAST.CDS.1397
   MetaNetX MNXR3938

3. Phosphate acetyltransferase (PTA2), EC 2.3.1.8
   hydrogenphosphate + Propanoyl-CoA → Coenzyme A + Propanoyl phosphate  (cytosol)
   Genes: ERR1204063.contigs.RAST.CDS.1338
   MetaNetX MNXR4501

4. Propionate kinase (PPAKr), EC 2.7.2.1
   ADP + Propanoyl phosphate ⇌ ATP + Propionate  (cytosol)
   Genes: ERR1204063.contigs.RAST.CDS.1337
   MetaNetX MNXR4375

Genes: ERR1204063.contigs.RAST.CDS.1281, ERR1204063.contigs.RAST.CDS.78, ERR1204063.contigs.RAST.CDS.2181, ERR1204063.contigs.RAST.CDS.77, ERR1204063.contigs.RAST.CDS.1397, ERR1204063.contigs.RAST.CDS.1337, ERR1204063.contigs.RAST.CDS.1338